L-arginine biosynthesis in Actinoplanes italicus

Class: Amino-acid biosynthesis. Proteins placed by automatic annotation (unreviewed entries).

Sub-pathway: N(2)-acetyl-L-ornithine from L-glutamate
Step 1 of 4: amino-acid N-acetyltransferase (EC 2.3.1.1); glutamate N-acetyltransferase (EC 2.3.1.35). Genes: argJ (CLV67_11453, A0A2T0K4P0)
  L-glutamate + acetyl-CoA = N-acetyl-L-glutamate + CoA + H(+) [RHEA:24292]
  N(2)-acetyl-L-ornithine + L-glutamate = N-acetyl-L-glutamate + L-ornithine [RHEA:15349]
Step 2 of 4: acetylglutamate kinase (EC 2.7.2.8). Genes: argB (CLV67_11452, A0A2T0K4Q2)
  N-acetyl-L-glutamate + ATP = N-acetyl-L-glutamyl 5-phosphate + ADP [RHEA:14629]
Step 3 of 4: N-acetyl-gamma-glutamyl-phosphate reductase (EC 1.2.1.38). Genes: argC (CLV67_11454, A0A2T0K4Q0)
  N-acetyl-L-glutamate 5-semialdehyde + phosphate + NADP(+) = N-acetyl-L-glutamyl 5-phosphate + NADPH + H(+) [RHEA:21588]
Step 4 of 4: acetylornithine transaminase (EC 2.6.1.11). Genes: argD (CLV67_11451, A0A2T0K4Q1)
  N(2)-acetyl-L-ornithine + 2-oxoglutarate = N-acetyl-L-glutamate 5-semialdehyde + L-glutamate [RHEA:18049]

Sub-pathway: carbamoyl phosphate from bicarbonate
Step 1 of 1: carbamoyl-phosphate synthase (glutamine-hydrolyzing) (EC 6.3.5.5). Genes: carA (CLV67_114112, A0A2T0K4X3)
  hydrogencarbonate + L-glutamine + 2 ATP + H2O = carbamoyl phosphate + L-glutamate + 2 ADP + phosphate + 2 H(+) [RHEA:18633]
  L-glutamine + H2O = L-glutamate + NH4(+) [RHEA:15889]
Step 1 of 1: carbamoyl-phosphate synthase (glutamine-hydrolyzing) (EC 6.3.5.5); carbamoyl-phosphate synthase (ammonia) (EC 6.3.4.16). Genes: carB (CLV67_114111, A0A2T0K5J6)
  hydrogencarbonate + L-glutamine + 2 ATP + H2O = carbamoyl phosphate + L-glutamate + 2 ADP + phosphate + 2 H(+) [RHEA:18633]
  hydrogencarbonate + NH4(+) + 2 ATP = carbamoyl phosphate + 2 ADP + phosphate + 2 H(+) [RHEA:18029]

Sub-pathway: L-arginine from L-ornithine and carbamoyl phosphate
Step 3 of 3: argininosuccinate lyase (EC 4.3.2.1). Genes: argH (CLV67_11445, A0A2T0K4P6)
  2-(N(omega)-L-arginino)succinate = fumarate + L-arginine [RHEA:24020]

Not placed at a step:
Other members. Genes: argR (CLV67_11449, A0A2T0K4N4), CLV67_11447 (A0A2T0K563)
